MapMan bin: Cell cycle organisation > organelle division > plastid division > ARC5-recruitment factor (PDV)
Species: Vanilla planifolia
Database: MapMan bin assignment (PLAZA 5.0)
Identifier: 13.6.1.4
Parent bin: Cell cycle organisation > organelle division > plastid division

Genes assigned to this bin (1):
- HPP92_024018
